Carbohydrate-active enzymes of one genome, by CAZy family (locus or protein name [GenBank protein]).
Glycoside Hydrolases (GH) in 140 proteins; GlycosylTransferases (GT) in 37 proteins; Polysaccharide Lyases (PL) in 10 proteins; Carbohydrate Esterases (CE) in 12 proteins; Carbohydrate-Binding Modules (CBM) in 20 proteins

GH1 (2): ACHMW6_30750 [XJN71840.1]; ACHMW6_27970 [XJN71367.1]
GH2 (9): ACHMW6_28820 [XJN71513.1]; ACHMW6_30915 [XJN71868.1]; ACHMW6_05945 [XJN73690.1]; ACHMW6_12930 [XJN74875.1]; ACHMW6_17645 [XJN75664.1]; ACHMW6_16920 [XJN75538.1]; ACHMW6_21605 [XJN70326.1]; ACHMW6_21295 (GalB) [XJN70271.1]; ACHMW6_08030 [XJN74061.1]
GH2+CBM32 (1): ACHMW6_21110 [XJN70241.1]
GH3 (11): ACHMW6_17680 [XJN75670.1]; ACHMW6_09190 (fragment) [XJN75854.1]; ACHMW6_07625 (NagZ) [XJN73985.1]; ACHMW6_20810 [XJN70190.1]; ACHMW6_06845 (fragment) [XJN73850.1]; ACHMW6_12900 [XJN74869.1]; ACHMW6_32665 [XJN72171.1]; ACHMW6_12435 [XJN74788.1]; ACHMW6_21600 [XJN70325.1]; ACHMW6_06850 (fragment) [XJN73851.1]; ACHMW6_09185 (fragment) [XJN74254.1]
GH5 (1): ACHMW6_23450 [XJN70616.1]
GH10 (1): ACHMW6_32615 [XJN72161.1]
GH13 (4): ACHMW6_01065 [XJN72888.1]; ACHMW6_28410 (fragment) [XJN71442.1]; ACHMW6_28335 [XJN71431.1]; ACHMW6_28375 [XJN71438.1]
GH13+CBM20 (1): ACHMW6_24575 [XJN70809.1]
GH16 (1): ACHMW6_09235 [XJN74262.1]
GH18 (2): ACHMW6_07595 (fragment) [XJN73979.1]; ACHMW6_07590 (fragment) [XJN73978.1]
GH23 (3): ACHMW6_30350 [XJN71772.1]; ACHMW6_32985 [XJN72218.1]; ACHMW6_09945 [XJN74381.1]
GH23+CBM50 (1): ACHMW6_11650 [XJN74664.1]
GH24 (1): ACHMW6_00535 (fragment) [XJN72794.1]
GH27 (4): ACHMW6_13235 [XJN74928.1]; ACHMW6_18055 [XJN75739.1]; ACHMW6_17985 [XJN75725.1]; ACHMW6_18065 [XJN75740.1]
GH28 (6): ACHMW6_06620 [XJN73812.1]; ACHMW6_21465 [XJN70299.1]; ACHMW6_21440 [XJN70296.1]; ACHMW6_05880 [XJN73680.1]; ACHMW6_08020 [XJN74059.1]; ACHMW6_34630 (fragment) [XJN72501.1]
GH29 (4): ACHMW6_18075 [XJN75742.1]; ACHMW6_12865 [XJN74862.1]; ACHMW6_12825 [XJN74855.1]; ACHMW6_18220 [XJN75766.1]
GH31 (6): ACHMW6_05670 [XJN73643.1]; ACHMW6_20815 [XJN70191.1]; ACHMW6_18070 [XJN75741.1]; ACHMW6_28390 [XJN71439.1]; ACHMW6_34615 [XJN72498.1]; ACHMW6_17715 [XJN75677.1]
GH31+CBM32+CBM51 (1): ACHMW6_01410 [XJN72950.1]
GH32 (2): ACHMW6_21805 (fragment) [XJN70363.1]; ACHMW6_21810 (fragment) [XJN75968.1]
GH35 (5): ACHMW6_18215 [XJN75765.1]; ACHMW6_20820 [XJN70192.1]; ACHMW6_33220 [XJN72259.1]; ACHMW6_28020 [XJN71376.1]; ACHMW6_27785 [XJN71335.1]
GH35+CBM32 (1): ACHMW6_03170 [XJN73241.1]
GH39 (3): ACHMW6_17975 [XJN75723.1]; ACHMW6_34620 [XJN72499.1]; ACHMW6_08045 [XJN74064.1]
GH42 (2): ACHMW6_12890 [XJN74867.1]; ACHMW6_17990 [XJN75726.1]
GH43 (10): ACHMW6_06805 [XJN73842.1]; ACHMW6_20375 [XJN70117.1]; ACHMW6_17650 (fragment) [XJN75665.1]; ACHMW6_05960 [XJN75835.1]; ACHMW6_17500 [XJN75638.1]; ACHMW6_18180 [XJN75758.1]; ACHMW6_20415 [XJN70124.1]; ACHMW6_20340 [XJN70111.1]; ACHMW6_20370 [XJN70116.1]; ACHMW6_18165 (fragment) [XJN75924.1]
GH43+CBM13 (1): ACHMW6_32225 [XJN72093.1]
GH43+CBM91 (5): ACHMW6_08035 [XJN74062.1]; ACHMW6_15760 [XJN75341.1]; ACHMW6_18210 [XJN75764.1]; ACHMW6_16490 [XJN75465.1]; ACHMW6_08485 [XJN74143.1]
GH43+GH159 (1): ACHMW6_05820 [XJN73670.1]
GH43+GH35 (1): ACHMW6_17495 (fragment) [XJN75637.1]
GH51 (2): ACHMW6_20380 [XJN70118.1]; ACHMW6_06030 [XJN73702.1]
GH55 (1): ACHMW6_35670 [XJN72688.1]
GH62 (1): ACHMW6_18085 (fragment) [XJN75744.1]
GH65 (1): ACHMW6_33505 [XJN72310.1]
GH67 (1): ACHMW6_32610 [XJN72160.1]
GH73 (2): ACHMW6_19485 (FlgJ) [XJN69964.1]; ACHMW6_27310 (FlgJ) [XJN71256.1]
GH74 (7): ACHMW6_20840 [XJN70195.1]; ACHMW6_17995 (fragment) [XJN75727.1]; ACHMW6_12910 (fragment) [XJN74871.1]; ACHMW6_18095 (fragment) [XJN75746.1]; ACHMW6_18090 (fragment) [XJN75745.1]; ACHMW6_12820 [XJN74854.1]; ACHMW6_17980 [XJN75724.1]
GH88 (2): ACHMW6_07975 [XJN74050.1]; ACHMW6_13825 [XJN75023.1]
GH92 (1): ACHMW6_32825 (fragment) [XJN72192.1]
GH94 (1): ACHMW6_32540 [XJN76056.1]
GH95 (2): ACHMW6_23800 (fragment) [XJN75981.1]; ACHMW6_20835 [XJN70194.1]
GH97 (3): ACHMW6_18080 [XJN75743.1]; ACHMW6_07985 [XJN74052.1]; ACHMW6_20385 [XJN70119.1]
GH102 (1): ACHMW6_03010 [XJN73219.1]
GH103 (1): ACHMW6_08345 (MltB) [XJN74117.1]
GH105 (6): ACHMW6_21610 [XJN70327.1]; ACHMW6_13800 (fragment) [XJN75020.1]; ACHMW6_21445 [XJN70297.1]; ACHMW6_05890 (fragment) [XJN75834.1]; ACHMW6_13355 [XJN74951.1]; ACHMW6_05925 [XJN73686.1]
GH106 (2): ACHMW6_05870 (fragment) [XJN75833.1]; ACHMW6_05865 (fragment) [XJN73678.1]
GH115 (2): ACHMW6_05930 [XJN73687.1]; ACHMW6_32620 [XJN72162.1]
GH136 (2): ACHMW6_13880 (fragment) [XJN75033.1]; ACHMW6_13885 (fragment) [XJN75034.1]
GH146 (1): ACHMW6_20365 [XJN70115.1]
GH159 (3): ACHMW6_18200 (fragment) [XJN75762.1]; ACHMW6_18205 (fragment) [XJN75763.1]; ACHMW6_18195 (fragment) [XJN75761.1]
GHnc (4): ACHMW6_00285 [XJN69734.1]; ACHMW6_25860 [XJN71020.1]; ACHMW6_21800 [XJN70362.1]; ACHMW6_29190 [XJN71576.1]
GT1 (2): ACHMW6_24495 [XJN70794.1]; ACHMW6_16875 (fragment) [XJN75530.1]
GT2 (10): ACHMW6_33705 [XJN72345.1]; ACHMW6_22495 [XJN70461.1]; ACHMW6_22480 (fragment) [XJN70458.1]; ACHMW6_29365 [XJN71609.1]; ACHMW6_25625 [XJN70978.1]; ACHMW6_34670 [XJN72509.1]; ACHMW6_33800 (fragment) [XJN72362.1]; ACHMW6_33790 [XJN72360.1]; ACHMW6_22485 (fragment) [XJN70459.1]; ACHMW6_29320 [XJN71600.1]
GT4 (9): ACHMW6_16925 [XJN75539.1]; ACHMW6_33600 [XJN72326.1]; ACHMW6_11555 (SenB) [XJN74648.1]; ACHMW6_08745 (fragment) [XJN74185.1]; ACHMW6_29300 (fragment) [XJN76026.1]; ACHMW6_33585 [XJN72325.1]; ACHMW6_02250 [XJN73080.1]; ACHMW6_08735 [XJN74183.1]; ACHMW6_08760 [XJN74188.1]
GT4+GT4 (1): ACHMW6_29295 (fragment) [XJN71596.1]
GT9 (1): ACHMW6_30005 (WaaC) [XJN71715.1]
GT21 (1): ACHMW6_05035 (HpnI) [XJN73537.1]
GT30 (1): ACHMW6_30000 (WaaA) [XJN71714.1]
GT41 (1): ACHMW6_35840 [XJN72719.1]
GT51 (1): ACHMW6_31975 [XJN72048.1]
GT83 (1): ACHMW6_34665 [XJN72508.1]
GT102 (1): ACHMW6_35770 [XJN72705.1]
GT119 (2): ACHMW6_03435 (RodA) [XJN73281.1]; ACHMW6_04480 (FtsW) [XJN73450.1]
GT121+GT9 (1): ACHMW6_29095 [XJN71560.1]
GTnc (4): ACHMW6_08725 [XJN74181.1]; ACHMW6_33745 [XJN72353.1]; ACHMW6_33610 [XJN72328.1]; ACHMW6_35795 (PseG) (fragment) [XJN72710.1]
PL1+CBM66+CE8 (1): ACHMW6_09575 [XJN74319.1]
PL5 (1): ACHMW6_16475 [XJN75462.1]
PL8 (2): ACHMW6_13875 [XJN75032.1]; ACHMW6_13815 [XJN75021.1]
PL9 (1): ACHMW6_33315 [XJN72276.1]
PL10 (1): ACHMW6_21450 (PelA) [XJN70298.1]
PL15 (1): ACHMW6_08715 [XJN74179.1]
PL26 (1): ACHMW6_30920 (fragment) [XJN76041.1]
PL40 (1): ACHMW6_15915 [XJN75369.1]
PL42 (1): ACHMW6_13360 [XJN74952.1]
CE2 (1): ACHMW6_13285 [XJN74937.1]
CE4 (2): ACHMW6_12880 (fragment) [XJN74865.1]; ACHMW6_04640 (PuuE) [XJN73476.1]
CE8+GH43+CBM91 (1): ACHMW6_21470 [XJN70300.1]
CE9 (2): ACHMW6_07650 (NagA) [XJN73990.1]; ACHMW6_01385 [XJN72945.1]
CE11 (1): ACHMW6_04535 (LpxC) [XJN73458.1]
CE12 (2): ACHMW6_21435 [XJN70295.1]; ACHMW6_05965 (fragment) [XJN73692.1]
CE12+CE12 (1): ACHMW6_05920 (fragment) [XJN73685.1]
CE20 (1): ACHMW6_18050 [XJN75738.1]
CBM32+CBM32 (1): ACHMW6_16550 [XJN75910.1]
CBM48+GH13 (1): ACHMW6_28370 [XJN71437.1]
CBM50 (2): ACHMW6_03575 [XJN73303.1]; ACHMW6_24325 [XJN70764.1]
CBM91 (1): ACHMW6_06810 [XJN73843.1]
CBM96 (1): ACHMW6_13870 [XJN75031.1]

The entry described above is Pseudoduganella sp. UC29_106.